Lipoprotein biosynthesis (N-acyl transfer) in Phaeovibrio sulfidiphilus

Class: Protein modification. Proteins placed by automatic annotation (unreviewed entries).

Member: apolipoprotein N-acyltransferase (EC 2.3.1.269). Genes: lnt (IHV25_00010, A0A8J6YKG8)
  N-terminal S-1,2-diacyl-sn-glyceryl-L-cysteinyl-[lipoprotein] + a glycerophospholipid = N-acyl-S-1,2-diacyl-sn-glyceryl-L-cysteinyl-[lipoprotein] + a 2-acyl-sn-glycero-3-phospholipid + H(+) [RHEA:48228]
